Target: SEMA3C
Organism: Homo sapiens
Evidence: text mining, prediction, high-throughput screens or automatic expansion of pathway diagrams; not curated as such by hand
Identifier: Q99985
Protein name: Semaphorin-3C

Text-mined or predicted regulation:
- AR (Androgen receptor) regulates transcription of SEMA3C [HTRIdb, ReMap, DoRothEA confidence D; PMID 20610535]
- Transcription factors without a cited paper, each regulates transcription of SEMA3C: BATF, EBF1, EP300, MEF2C [ENCODE-distal]; CDX2, DUX4, ESR2, ESRRA, FOSL1, FOSL2, FOXA2, FOXM1, FOXO1, HIF1A, HNF1B, JUND, KLF3, LHX2, MAFK, NCOA1, NFIC, NR1H2, NR2F2, NR5A2, ONECUT1, OTX2, PBX3, PGR, POU4F2, PPARG, PROX1, RELA, RUNX2, SMAD3, SPIB, STAT3, TCF12, TCF4, TCF7L2, TEAD4, TFAP2A, TWIST1, VDR, ZNF217, ZNF750, ZNF92 [ReMap, DoRothEA confidence D]; CEBPA, CTCF, E2F1, E2F4, EGR1, PRDM14, SPI1, STAT1, TAL1, TFAP2C, TP53 [PAZAR, DoRothEA confidence D]; CEBPB, HOXB13 [JASPAR, ReMap, DoRothEA confidence C]; FOS, FOXA1, GATA2, GATA3, SOX2 [PAZAR, ReMap, DoRothEA confidence B]; FOXP1, MITF [ARACNe-GTEx, PAZAR, DoRothEA confidence D]; HNF4A [JASPAR, PAZAR, DoRothEA confidence C]; MEF2A [ENCODE-distal, ReMap, DoRothEA confidence D]; NR3C1, TEAD1 [ARACNe-GTEx, ReMap, DoRothEA confidence C]; PAX6 [HOCOMOCO, JASPAR, ReMap, DoRothEA confidence C]; RAD21 [ENCODE-proximal]